A KEGG organism pathway
Organism: Octadecabacter temperatus (Prokaryotes > Bacteria > Alphaproteobacteria > Octadecabacter)
Projected from a reference pathway through KEGG orthologs, so not all of it need apply to this organism.

Reaction sequence 1:
(1) Uracil <=> 5,6-Dihydrouracil. 5,6-Dihydrouracil + NAD+ <=> Uracil + NADH + H+ (R00977, EC 1.3.1.1). Catalysed by dihydropyrimidine dehydrogenase (NAD+) subunit PreT: gltD_1 (OSB_04410); dihydropyrimidine dehydrogenase (NAD+) subunit PreA: preA (OSB_04390).
(2) 5,6-Dihydrouracil <=> 3-Ureidopropionate. 5,6-Dihydrouracil + H2O <=> 3-Ureidopropionate (R02269, EC 3.5.2.2). Catalysed by dihydropyrimidinase: dht (OSB_04360).
(3) 3-Ureidopropionate <=> beta-Alanine. 3-Ureidopropionate + H2O <=> beta-Alanine + CO2 + Ammonia (R00905, EC 3.5.1.6). Catalysed by beta-ureidopropionase / N-carbamoyl-L-amino-acid hydrolase: amaB (OSB_04370).
(4) New starting compound: Thymine => (R)-5,6-Dihydrothymine. (R)-5,6-Dihydrothymine + NAD+ <=> Thymine + NADH + H+ (R11026, EC 1.3.1.1). Catalysed by dihydropyrimidine dehydrogenase (NAD+) subunit PreT: gltD_1; dihydropyrimidine dehydrogenase (NAD+) subunit PreA: preA.
(5) (R)-5,6-Dihydrothymine => (R)-3-Ureidoisobutyrate. (R)-5,6-Dihydrothymine + H2O <=> (R)-3-Ureidoisobutyrate (R03055, EC 3.5.2.2). Catalysed by dihydropyrimidinase: dht.
(6) (R)-3-Ureidoisobutyrate => (R)-3-Amino-2-methylpropanoate. (R)-3-Ureidoisobutyrate + H2O <=> (R)-3-Amino-2-methylpropanoate + CO2 + Ammonia (R04666, EC 3.5.1.6). Catalysed by beta-ureidopropionase / N-carbamoyl-L-amino-acid hydrolase: amaB.

Further reactions:
* Propenoyl-CoA <=> 3-Hydroxypropionyl-CoA. 3-Hydroxypropionyl-CoA <=> Propenoyl-CoA + H2O (R03045, EC 4.2.1.17). Catalysed by 3-hydroxyacyl-CoA dehydrogenase / enoyl-CoA hydratase / 3-hydroxybutyryl-CoA epimerase: fadJ (OSB_22790).
* 3-Oxopropanoate => Acetyl-CoA. 3-Oxopropanoate + CoA + NAD+ <=> Acetyl-CoA + CO2 + NADH + H+ (R00705, EC 1.2.1.18, 1.2.1.27). Catalysed by malonate-semialdehyde dehydrogenase (acetylating) / methylmalonate-semialdehyde dehydrogenase: mmsA (OSB_16990).
* 3-Oxopropanoate => Acetyl-CoA. 3-Oxopropanoate + CoA + NADP+ <=> Acetyl-CoA + CO2 + NADPH + H+ (R00706, EC 1.2.1.18). Catalysed by malonate-semialdehyde dehydrogenase (acetylating) / methylmalonate-semialdehyde dehydrogenase: mmsA.
* beta-Alanine <=> 3-Oxopropanoate. beta-Alanine + 2-Oxoglutarate <=> 3-Oxopropanoate + L-Glutamate (R00908, EC 2.6.1.19). Catalysed by 4-aminobutyrate aminotransferase: puuE (OSB_15850).
* beta-Alanine => Pantothenate. ATP + (R)-Pantoate + beta-Alanine <=> AMP + Diphosphate + Pantothenate (R02473, EC 6.3.2.1). Catalysed by pantoate--beta-alanine ligase: panC (OSB_07760).
* Malonyl-CoA => Acetyl-CoA. Malonyl-CoA <=> Acetyl-CoA + CO2 (R00233, EC 4.1.1.9). Catalysed by malonyl-CoA decarboxylase: OSB_07860.
* 3-Aminopropanal => beta-Alanine. 3-Aminopropanal + NAD+ + H2O <=> beta-Alanine + NADH + H+ (R00904, EC 1.2.1.3). Catalysed by aldehyde dehydrogenase (NAD+): ald_1 (OSB_23990), aldA (OSB_27070).
* 4-Aminobutyraldehyde => 4-Aminobutanoate. 4-Aminobutyraldehyde + NAD+ + H2O <=> 4-Aminobutanoate + NADH + H+ (R02549, EC 1.2.1.3). Catalysed by aldehyde dehydrogenase (NAD+): ald_1, aldA.

Compounds on the reference map, across all species:
Acetyl-CoA; L-Aspartate; Malonyl-CoA; beta-Alanine; Propanoyl-CoA; Uracil; L-Histidine; 3-Oxopropanoate; Spermidine; 4-Aminobutanoate; Malonate; Carnosine; 5,6-Dihydrouracil; 4-Aminobutyraldehyde; Spermine; Propynoate; Pantothenate; Propenoyl-CoA; 1,3-Diaminopropane; 3-Hydroxypropanoate; N-Acetyl-beta-alanine; beta-Alanyl-N(pi)-methyl-L-histidine; beta-Alanyl-CoA; 3-Ureidopropionate; D-4'-Phosphopantothenate; Quinolinate; beta-Alanyl-L-arginine; beta-Alanyl-L-lysine; 3-Aminopropanal; 3-Hydroxypropionyl-CoA; beta-Nitropropanoate; 3-Aminopropiononitrile

The pathway described above: beta-Alanine metabolism - Octadecabacter temperatus
KEGG pathway otm00410
Class: Metabolism > Metabolism of other amino acids

Modules complete in this genome:
* Pyrimidine degradation, uracil => beta-alanine, thymine => 3-aminoisobutanoate (M00046)

Related pathways:
* Fatty acid biosynthesis; Pyrimidine metabolism; Alanine, aspartate and glutamate metabolism; Arginine and proline metabolism; Cyanoamino acid metabolism; Propanoate metabolism; Pantothenate and CoA biosynthesis
